# Cell wall organisation > cutin and suberin > cutin polyester biosynthesis > lysophospholipase (BDG)

Organism: Physcomitrium patens
Source: MapMan bin assignment (MapMan store resource 542)

Genes assigned to this bin (4):
- pp3c14_24760v3.1
- pp3c18_16100v3.1
- pp3c1_33830v3.1
- pp3c6_28490v3.1

Identifier: 21.9.5.1
Parent bin: Cell wall organisation > cutin and suberin > cutin polyester biosynthesis
